One subsystem of AGORA2 Selenomonas sputigena ATCC 35185, a genome-scale metabolic model of Selenomonas sputigena ATCC 35185, version 2.01: 4 reactions and 4 genes.

reaction | equation | compartment | EC | gene rule | PMID
Dimethylallyltranstransferase | Dimethylallyl diphosphate + Isopentenyl diphosphate → Geranyl diphosphate + Diphosphate | cytosol | 2.5.1.1 | unknown genes and SELSPUOL_RS05210 and unknown gene | -
Geranyltranstransferase | Geranyl diphosphate + Isopentenyl diphosphate → Farnesyl diphosphate + Diphosphate | cytosol | 2.5.1.10 | unknown gene and SELSPUOL_RS05210 and unknown genes | -
Farnesyltranstransferase | Farnesyl diphosphate + Isopentenyl diphosphate → 2-trans,6-trans,10-trans-geranylgeranyl diphosphate(3-) + Diphosphate | cytosol | 2.5.1.29 | SELSPUOL_RS07120 or SELSPUOL_RS10700 | -
Farnesyltranstransferase (Trans, Trans, Cis-Geranylgeranyl Diphosphate-Generating) | Farnesyl diphosphate + Isopentenyl diphosphate → Diphosphate + trans,trans,cis-Geranylgeranyl diphosphate | cytosol | 2.5.1.- | SELSPUOL_RS03360 | -

Genes: SELSPUOL_RS05210, SELSPUOL_RS07120, SELSPUOL_RS10700, SELSPUOL_RS03360

Subsystem: Cholesterol metabolism